thioredoxin pathway

Organism: Solanum tuberosum
Source: PotatoCyc table of 20230103 (computationally predicted pathway/genome database)

Identifier: THIOREDOX-PWY
Pathway class: Reductant Biosynthesis
Evidence in the reference record: experimental

Summary (from the reference record of this pathway):
General background: Thioredoxins are ubiquitous small proteins, i.e. thiol:disulfide oxidoreductases, which contain a reactive disulfide bridge. Therefore reduced thioredoxins have the ability to regulate a vast number of physiological functions by reducing disulfide bridges on target proteins. The so oxidized thiredoxins are then reduced back by thioredoxin reductases; the cyclic process referred to as thioredoxin system [PMID 15012197]. Thioredoxins are found in different cellular components such as cytosol (TRXh), mitochondria and chloroplasts (TRXm, f, x and y). Those thioredoxins are reduced by different electron donor systems; the chloroplastic thioredoxins using ferredoxin and the cytosolic/mitochondrial thioredoxins NADPH as electron source [PMID 15642341]. About the pathway: Two genes (NTRA, NTRB) encoding cytosolic and mitochondrial isoforms of thioredoxin disulfide reductase have been identified and partially characterized in Arabidopsis thaliana [PMID 8308900]. Using knock-out mutants of Arabidopsis the two genes have been shown to both express two splice variants each, encoding for cytosolic and mitochondrial isoforms. The results indicate that NTRA codes mainly for the cytosolic isoform and NTRB represents the major mitochondrial form [PMID 8308900] [PMID 15642341]. Recently a third isoform NTRC has been identified in rice which counterpart in Arabidopsis thaliana appears to be involved in plant protection against oxidative stress [PMID 15292215].

Reaction steps:
1. an oxidized thioredoxin + NADPH + H+ => a reduced thioredoxin + NADP+ (EC 1.8.1.9; THIOREDOXIN-REDUCT-NADPH-RXN)
   enzyme: thioredoxin reductase, encoded by Soltu.DM.01G007550, Soltu.DM.01G007570, Soltu.DM.01G007580, Soltu.DM.01G022320, Soltu.DM.01G022330, Soltu.DM.02G016950, Soltu.DM.02G017770, Soltu.DM.02G022100, Soltu.DM.02G022180, Soltu.DM.02G024470, Soltu.DM.02G033140, Soltu.DM.02G034410, Soltu.DM.03G003190, Soltu.DM.03G026520, Soltu.DM.04G007830, Soltu.DM.04G007840, Soltu.DM.04G007850, Soltu.DM.04G007890, Soltu.DM.04G007900, Soltu.DM.04G007950, Soltu.DM.04G007960, Soltu.DM.04G007970, Soltu.DM.04G007980, Soltu.DM.04G007990, Soltu.DM.04G008000, Soltu.DM.04G008010, Soltu.DM.04G010960, Soltu.DM.04G023000, Soltu.DM.04G023060, Soltu.DM.05G012360, Soltu.DM.05G021720, Soltu.DM.06G000970, Soltu.DM.06G000980, Soltu.DM.06G004540, Soltu.DM.06G015800, Soltu.DM.06G034090, Soltu.DM.07G020310, Soltu.DM.08G007220, Soltu.DM.09G022950, Soltu.DM.09G022980, Soltu.DM.09G022990, Soltu.DM.09G023000, Soltu.DM.09G023010, Soltu.DM.10G027260, Soltu.DM.11G004260, Soltu.DM.11G023100, Soltu.DM.11G023500
   follows step 2
2. a reduced thioredoxin + an oxidized electron carrier => an oxidized thioredoxin + a reduced two electron carrier (THIOREDOXIN-RXN)
   no enzyme is linked to this step in the database

Genes (47): Soltu.DM.01G007550, Soltu.DM.01G007570, Soltu.DM.01G007580, Soltu.DM.01G022320, Soltu.DM.01G022330, Soltu.DM.02G016950, Soltu.DM.02G017770, Soltu.DM.02G022100, Soltu.DM.02G022180, Soltu.DM.02G024470, Soltu.DM.02G033140, Soltu.DM.02G034410, Soltu.DM.03G003190, Soltu.DM.03G026520, Soltu.DM.04G007830, Soltu.DM.04G007840, Soltu.DM.04G007850, Soltu.DM.04G007890, Soltu.DM.04G007900, Soltu.DM.04G007950, Soltu.DM.04G007960, Soltu.DM.04G007970, Soltu.DM.04G007980, Soltu.DM.04G007990, Soltu.DM.04G008000, Soltu.DM.04G008010, Soltu.DM.04G010960, Soltu.DM.04G023000, Soltu.DM.04G023060, Soltu.DM.05G012360, Soltu.DM.05G021720, Soltu.DM.06G000970, Soltu.DM.06G000980, Soltu.DM.06G004540, Soltu.DM.06G015800, Soltu.DM.06G034090, Soltu.DM.07G020310, Soltu.DM.08G007220, Soltu.DM.09G022950, Soltu.DM.09G022980, Soltu.DM.09G022990, Soltu.DM.09G023000, Soltu.DM.09G023010, Soltu.DM.10G027260, Soltu.DM.11G004260, Soltu.DM.11G023100, Soltu.DM.11G023500
